Organism: Chromochloris zofingiensis
Source: CzofingiensisCyc enzyme list, placed on PMN pathways by enzyme name (computationally predicted pathway/genome database)

Steps:
1. violaxanthin => trans-neoxanthin (EC 5.3.99.9)
   enzyme: neoxanthin synthase, encoded by Cz15g04070
2. trans-neoxanthin => 9'-cis-neoxanthin (EC 5.2.1)
   no enzyme is linked to this step in the database
3. 9'-cis-neoxanthin + dioxygen => 2-cis,4-trans-xanthoxin + (3S,5R,6R)-3,5-dihydroxy-6,7-didehydro-5,6-dihydro-12'-apo-β-caroten-12'-al (EC 1.13.11.51)
   no enzyme is linked to this step in the database
4. 2-cis,4-trans-xanthoxin + NAD+ => (+)-cis-abscisic aldehyde + NADH + H+ (EC 1.1.1.288)
   no enzyme is linked to this step in the database
5. (+)-cis-abscisic aldehyde + H2O + dioxygen => H+ + 2-cis-abscisate + hydrogen peroxide (EC 1.2.3.14)
   no enzyme is linked to this step in the database

Genes (1): Cz15g04070

Pathway name: abscisic acid biosynthesis

Identifier: PWY-695
Synonyms: ABA synthesis
Pathway class: Abscisic Acid Biosynthesis
Linked pathways: 2-cis-abscisate -> abscisic acid degradation to phaseic acid -> abscisic acid degradation by glucosylation
Expected taxonomic range: Embryophyta
Evidence in the reference record: experimental
References: PMID 15862093, 12692318

Summary (from the reference record of this pathway):
Abscisic acid was initially thought to induce abscission of leaves. Now, however, abscission is known to be regulated by ethylene. Accumulation of ABA during seed development has been associated with maturation of the seed, development of desiccation tolerance and suppression of vivipary. Rapid increases of ABA has also been linked to water stress-induced closure of stomata. (Buchanan et al, Biochemistry and Molecular Biology of Plants).
